Pyridoxine 5'-phosphate biosynthesis in Pontiella sulfatireligans

Class: Cofactor biosynthesis. Proteins placed by automatic annotation (unreviewed entries).

Sub-pathway: pyridoxine 5'-phosphate from D-erythrose 4-phosphate
Step 3 of 5: phosphoserine transaminase (EC 2.6.1.52). Genes: serC (SCARR_03273, A0A6C2ULR6)
  O-phospho-L-serine + 2-oxoglutarate = 3-phosphooxypyruvate + L-glutamate [RHEA:14329]
  4-(phosphooxy)-L-threonine + 2-oxoglutarate = (R)-3-hydroxy-2-oxo-4-phosphooxybutanoate + L-glutamate [RHEA:16573]
Step 5 of 5: pyridoxine 5'-phosphate synthase (EC 2.6.99.2). Genes: pdxJ (SCARR_03892, A0A6C2UNH3)
  3-amino-2-oxopropyl phosphate + 1-deoxy-D-xylulose 5-phosphate = pyridoxine 5'-phosphate + phosphate + 2 H2O + H(+) [RHEA:15265]
